Organism: Allocatelliglobosispora scoriae. Proteins placed by automatic annotation (unreviewed entries).

Sub-pathway: alpha-ribazole from 5,6-dimethylbenzimidazole
Step 1 of 2: nicotinate-nucleotide--dimethylbenzimidazole phosphoribosyltransferase (EC 2.4.2.21). Genes: cobT (F4553_005589, A0A841BWV0)
  5,6-dimethylbenzimidazole + nicotinate beta-D-ribonucleotide = alpha-ribazole 5'-phosphate + nicotinate + H(+) [RHEA:11196]

Pathway: alpha-ribazole biosynthesis (nucleoside biosynthesis) in Allocatelliglobosispora scoriae.
